Organism: Desulfoscipio gibsoniae DSM 7213. Proteins placed by automatic annotation (unreviewed entries).

Sub-pathway: phosphatidylglycerol from CDP-diacylglycerol
Step 1 of 2: CDP-diacylglycerol--glycerol-3-phosphate 1-phosphatidyltransferase (EC 2.7.8.5). Genes: Desgi_0627 (R4KI40), Desgi_1877 (R4KLB4)
  a CDP-1,2-diacyl-sn-glycerol + sn-glycerol 3-phosphate = a 1,2-diacyl-sn-glycero-3-phospho-(1'-sn-glycero-3'-phosphate) + CMP + H(+) [RHEA:12593]

Pathway: phosphatidylglycerol biosynthesis (phospholipid metabolism) in Desulfoscipio gibsoniae DSM 7213.
